LOC106325869 targets
Brassica oleracea, PlantRegMap

Genes with the motif in their promoter (403):
LOC106292423, LOC106292430, LOC106292446, LOC106292473, LOC106292744, LOC106292939, LOC106292962, LOC106293071, LOC106293078, LOC106293143, LOC106293205, LOC106293221, LOC106293399, LOC106293481, LOC106293830, LOC106293913, LOC106293975, LOC106294005, LOC106294244, LOC106294405, LOC106294522, LOC106294577, LOC106294592, LOC106294854, LOC106295160,
LOC106295308, LOC106295870, LOC106296283, LOC106296397, LOC106296582, LOC106297290, LOC106297294, LOC106297298, LOC106297488, LOC106297508, LOC106297514, LOC106297754, LOC106298533, LOC106299210, LOC106299456, LOC106299511, LOC106299532, LOC106299772, LOC106299887, LOC106299889, LOC106299970, LOC106300050, LOC106300079, LOC106300919, LOC106300938,
LOC106300961, LOC106301116, LOC106301160, LOC106301269, LOC106301287, LOC106301366, LOC106301636, LOC106301663, LOC106301966, LOC106302203, LOC106302244, LOC106302361, LOC106302504, LOC106302525, LOC106302644, LOC106302650, LOC106302679, LOC106302693, LOC106302726, LOC106302757, LOC106302840, LOC106302861, LOC106303095, LOC106303107, LOC106303303,
LOC106303407, LOC106303485, LOC106303586, LOC106303789, LOC106303851, LOC106303897, LOC106303917, LOC106303946, LOC106304121, LOC106304366, LOC106304420, LOC106304440, LOC106304487, LOC106304538, LOC106304779, LOC106304860, LOC106304886, LOC106304924, LOC106305062, LOC106305121, LOC106305124, LOC106305188, LOC106305246, LOC106305266, LOC106305278,
LOC106305523, LOC106305851, LOC106306153, LOC106306172, LOC106306321, LOC106306330, LOC106306334, LOC106306514, LOC106306589, LOC106306732, LOC106306965, LOC106307482, LOC106307500, LOC106307604, LOC106307744, LOC106307863, LOC106308033, LOC106308304, LOC106308320, LOC106308522, LOC106308540, LOC106308656, LOC106308767, LOC106309055, LOC106309115,
LOC106309240, LOC106309558, LOC106309564, LOC106309664, LOC106309936, LOC106309939, LOC106309945, LOC106310017, LOC106310412, LOC106310445, LOC106311357, LOC106311408, LOC106311649, LOC106311699, LOC106312009, LOC106312583, LOC106312900, LOC106313156, LOC106313466, LOC106313470, LOC106313541, LOC106313618, LOC106313765, LOC106314153, LOC106314169,
LOC106314175, LOC106314184, LOC106314301, LOC106314357, LOC106314426, LOC106314528, LOC106314626, LOC106314644, LOC106314703, LOC106314748, LOC106314760, LOC106314790, LOC106314811, LOC106314923, LOC106314973, LOC106315027, LOC106315092, LOC106315322, LOC106315427, LOC106315808, LOC106315812, LOC106315886, LOC106315938, LOC106316098, LOC106316264,
LOC106316329, LOC106316486, LOC106316695, LOC106316800, LOC106316894, LOC106317000, LOC106317079, LOC106317313, LOC106317367, LOC106317387, LOC106318266, LOC106318659, LOC106318851, LOC106319129, LOC106319140, LOC106319274, LOC106319588, LOC106319979, LOC106320271, LOC106320323, LOC106320679, LOC106321338, LOC106321431, LOC106321456, LOC106321592,
LOC106321703, LOC106321718, LOC106321728, LOC106321730, LOC106321802, LOC106321873, LOC106322509, LOC106322568, LOC106322600, LOC106322613, LOC106322622, LOC106323061, LOC106323277, LOC106323360, LOC106323413, LOC106323509, LOC106323516, LOC106323804, LOC106324041, LOC106324181, LOC106324242, LOC106324597, LOC106324628, LOC106324641, LOC106324702,
LOC106324933, LOC106325357, LOC106325491, LOC106325636, LOC106325649, LOC106325691, LOC106326198, LOC106326201, LOC106326301, LOC106326357, LOC106326438, LOC106326479, LOC106326975, LOC106326976, LOC106327183, LOC106327262, LOC106327370, LOC106327374, LOC106327407, LOC106327450, LOC106327667, LOC106327875, LOC106327902, LOC106327995, LOC106328124,
LOC106328230, LOC106328273, LOC106328392, LOC106328505, LOC106328818, LOC106328880, LOC106329118, LOC106329128, LOC106329226, LOC106329336, LOC106329340, LOC106329803, LOC106329884, LOC106329990, LOC106330067, LOC106330141, LOC106330221, LOC106330226, LOC106330309, LOC106330484, LOC106330516, LOC106330580, LOC106330744, LOC106330802, LOC106330869,
LOC106330976, LOC106331231, LOC106331242, LOC106331417, LOC106331964, LOC106332039, LOC106332174, LOC106332207, LOC106332227, LOC106332348, LOC106332470, LOC106332481, LOC106332536, LOC106332602, LOC106332835, LOC106333119, LOC106333264, LOC106333475, LOC106333573, LOC106333768, LOC106333831, LOC106333868, LOC106333948, LOC106334032, LOC106334122,
LOC106334137, LOC106334197, LOC106334362, LOC106334391, LOC106334430, LOC106334485, LOC106334644, LOC106334896, LOC106334930, LOC106335042, LOC106335257, LOC106335505, LOC106336152, LOC106336161, LOC106336184, LOC106336212, LOC106336282, LOC106336323, LOC106336393, LOC106336564, LOC106336614, LOC106337047, LOC106337130, LOC106337392, LOC106337630,
LOC106337756, LOC106337968, LOC106338164, LOC106338299, LOC106338339, LOC106338470, LOC106338485, LOC106338489, LOC106338569, LOC106338595, LOC106338660, LOC106338753, LOC106338800, LOC106338814, LOC106338925, LOC106339231, LOC106339232, LOC106339243, LOC106339388, LOC106339566, LOC106339970, LOC106340026, LOC106340119, LOC106340413, LOC106340463,
LOC106340475, LOC106340478, LOC106340525, LOC106340535, LOC106340584, LOC106340719, LOC106340750, LOC106340927, LOC106340997, LOC106341429, LOC106341812, LOC106341873, LOC106341995, LOC106342172, LOC106342420, LOC106342471, LOC106342475, LOC106342493, LOC106342537, LOC106342538, LOC106342624, LOC106342665, LOC106342716, LOC106343154, LOC106343164,
LOC106343303, LOC106343429, LOC106343564, LOC106343855, LOC106343858, LOC106343867, LOC106343959, LOC106343960, LOC106344003, LOC106344043, LOC106344280, LOC106344316, LOC106344413, LOC106344495, LOC106344538, LOC106344556, LOC106344660, LOC106344685, LOC106344734, LOC106344840, LOC106344924, LOC106344944, LOC106344967, LOC106345118, TRNAG-UCC,
TRNAK-CUU, TRNAP-AGG, TRNAS-AGA
